Pathway: Mucin type O-glycan biosynthesis - Herpailurus yagouaroundi (jaguarundi)
KEGG pathway pyu00512
Organism: Herpailurus yagouaroundi (jaguarundi) (Eukaryotes > Animals > Mammals > Carnivora)
Derived from the reference map by orthology, which does not show that the pathway is active here.
Class: Metabolism > Glycan biosynthesis and metabolism

## O-glycan biosynthesis, mucin type core (module M00056, complete in this genome)
Step 1: [Protein]-L-serine + UDP-N-acetyl-D-galactosamine => Tn antigen. UDP-N-acetyl-D-galactosamine + [Protein]-L-serine <=> UDP + Tn antigen (R05907, EC 2.4.1.41). Catalysed by polypeptide N-acetylgalactosaminyltransferase: GALNT17 (121017768), GALNT18 (121018212), GALNT9 (121022744), GALNT11 (121022950), GALNTL5 (121022951), GALNT2 (121023137), GALNT7 (121027228), GALNTL6 (121027240), GALNT13 (121030574), GALNT5 (121030583), GALNT3 (121030643), GALNT16 (121031970), GALNT1 (121033009), GALNT15 (121033632), GALNT12 (121035182), GALNT6 (121038563), GALNT4 (121040648), GALNT14 (121044309), GALNT10 (121045462).
Step 2: Tn antigen => Thomsen-Friedenreich antigen. UDP-D-galactose + Tn antigen <=> UDP + Thomsen-Friedenreich antigen (R05908, EC 2.4.1.122). Catalysed by glycoprotein-N-acetylgalactosamine 3-beta-galactosyltransferase: C1GALT1 (121028699); C1GALT1-specific chaperone 1: C1GALT1C1L (121016220), C1GALT1C1 (121025451).
Step 3: Thomsen-Friedenreich antigen => (Gal)1 (GalNAc)1 (GlcNAc)1 (Ser/Thr)1. UDP-N-acetyl-D-glucosamine + Thomsen-Friedenreich antigen <=> UDP + G00025 (R05912, EC 2.4.1.102). Catalysed by beta-1,3-galactosyl-O-glycosyl-glycoprotein beta-1,6-N-acetylglucosaminyltransferase: GCNT1 (121013610); N-acetylglucosaminyltransferase 3, mucin type: GCNT3 (121041783); beta-1,6-N-acetylglucosaminyltransferase 4: GCNT4 (121014442).
Step 4: From the product of step 1: Tn antigen => (GalNAc)1 (GlcNAc)1 (Ser/Thr)1. UDP-N-acetyl-D-glucosamine + Tn antigen <=> UDP + G00028 (R05909, EC 2.4.1.147). Catalysed by acetylgalactosaminyl-O-glycosyl-glycoprotein beta-1,3-N-acetylglucosaminyltransferase: B3GNT6 (121039524).
Step 5: (GalNAc)1 (GlcNAc)1 (Ser/Thr)1 => (GalNAc)1 (GlcNAc)2 (Ser/Thr)1. UDP-N-acetyl-D-glucosamine + G00028 <=> UDP + G00029 (R05915, EC 2.4.1.148). Catalysed by N-acetylglucosaminyltransferase 3, mucin type: GCNT3.
Step 6: From the product of step 1: Tn antigen => (GalNAc)1 (GlcNAc)1 (Ser/Thr)1. UDP-N-acetyl-D-glucosamine + Tn antigen <=> UDP + G00031 (R05910, EC 2.4.1.102). Catalysed by beta-1,3-galactosyl-O-glycosyl-glycoprotein beta-1,6-N-acetylglucosaminyltransferase: GCNT1.

## Further reactions
  Tn antigen => Sialyl-Tn antigen. CMP-N-acetylneuraminate + Tn antigen <=> CMP + Sialyl-Tn antigen (R05911, EC 2.4.3.3). Catalysed by alpha-N-acetylgalactosaminide alpha-2,6-sialyltransferase (sialyltransferase 7A): ST6GALNAC1 (121017962).
  Thomsen-Friedenreich antigen => Sialyl T antigen. CMP-N-acetylneuraminate + Thomsen-Friedenreich antigen <=> CMP + Sialyl T antigen (R05913, EC 2.4.3.4). Catalysed by beta-galactoside alpha-2,3-sialyltransferase (sialyltransferase 4A): ST3GAL1 (121043082); beta-galactoside alpha-2,3-sialyltransferase (sialyltransferase 4B): ST3GAL2 (121009779).
  Sialyl T antigen => (Gal)1 (GalNAc)1 (Neu5Ac)2 (Ser/Thr)1. CMP-N-acetylneuraminate + Sialyl T antigen <=> CMP + G00027 (R05914, EC 2.4.3.3, 2.4.3.7). Catalysed by N-acetylgalactosaminide alpha-2,6-sialyltransferase (sialyltransferase 7C): ST6GALNAC3 (121027334); N-acetylgalactosaminide alpha-2,6-sialyltransferase (sialyltransferase 7D): ST6GALNAC4 (121035034); alpha-N-acetylgalactosaminide alpha-2,6-sialyltransferase (sialyltransferase 7A): ST6GALNAC1; alpha-N-acetylgalactosaminide alpha-2,6-sialyltransferase (sialyltransferase 7B): ST6GALNAC2 (121017957).
  Thomsen-Friedenreich antigen => (Gal)1 (GalNAc)1 (Neu5Ac)1 (Ser/Thr)1. CMP-N-acetylneuraminate + Thomsen-Friedenreich antigen <=> CMP + G10794 (R12704, EC 2.4.3.3). Catalysed by alpha-N-acetylgalactosaminide alpha-2,6-sialyltransferase (sialyltransferase 7A): ST6GALNAC1; alpha-N-acetylgalactosaminide alpha-2,6-sialyltransferase (sialyltransferase 7B): ST6GALNAC2.
  Thomsen-Friedenreich antigen => (Gal)1 (GalNAc)1 (GlcNAc)1 (Ser/Thr)1. UDP-N-acetyl-D-glucosamine + Thomsen-Friedenreich antigen <=> UDP + G13153 (R12705). Catalysed by beta-1,3-N-acetylglucosaminyltransferase 3: B3GNT3 (121010990).
  (GalNAc)1 (GlcNAc)1 (Ser/Thr)1 => (Gal)1 (GalNAc)1 (GlcNAc)1 (Ser/Thr)1. UDP-D-galactose + G00031 <=> UDP + G00032 (R07628, EC 2.4.1.-). Catalysed by beta-1,4-galactosyltransferase 5: B4GALT5 (121020094).

## Modules complete in this genome
  O-glycan biosynthesis, mucin type core (M00056)
